Gut microbiome atlas model msp_0595: Fatty acid elongation
Organism: Cryptobacterium sp. CAG:338 (metagenomic species pangenome msp_0595)
7 reactions.
The model file names no subsystems; reactions are grouped by the subsystem or pathway that their identifiers have in BiGG, VMH, KEGG or MetaCyc, so a group may be only a fragment of its pathway.

- (S)-3-Hydroxydodecanoyl-CoA <-> H2O + (2E)-Dodecenoyl-CoA in the cytosol. (S)-3-Hydroxydodecanoyl-CoA hydro-lyase (EC 4.2.1.17, 4.2.1.74), no gene assigned.
- (S)-3-Hydroxyhexadecanoyl-CoA <-> H2O + (2E)-Hexadecenoyl-CoA in the cytosol. (S)-3-Hydroxyhexadecanoyl-CoA hydro-lyase (EC 4.2.1.17, 4.2.1.74), no gene assigned.
- (S)-3-Hydroxytetradecanoyl-CoA <-> H2O + (2E)-Tetradecenoyl-CoA in the cytosol. (S)-3-Hydroxytetradecanoyl-CoA hydro-lyase (EC 4.2.1.17, 4.2.1.74), no gene assigned.
- (S)-Hydroxydecanoyl-CoA <-> H2O + (2E)-Decenoyl-CoA in the cytosol. (S)-Hydroxydecanoyl-CoA hydro-lyase (EC 4.2.1.17, 4.2.1.74), no gene assigned.
- (S)-Hydroxyoctanoyl-CoA <-> H2O + (2E)-Octenoyl-CoA in the cytosol. (S)-Hydroxyoctanoyl-CoA hydro-lyase (EC 4.2.1.17, 4.2.1.74), no gene assigned.
- (S)-Hydroxyhexanoyl-CoA <-> H2O + (2E)-Hexenoyl-CoA in the cytosol. (S)-Hydroxyhexanoyl-CoA hydro-lyase (EC 4.2.1.17, 4.2.1.74), no gene assigned.
- NADPH + H+ + 3-Oxoacyl-CoA -> NADP + (R)-3-Hydroxyacyl-CoA in the cytosol. (3R)-3-Hydroxyacyl-CoA:NADP+ oxidoreductase (EC 1.1.1.36), no gene assigned.